Flagellar assembly - Pseudooceanicola algae
KEGG pathway palw02040
Organism: Pseudooceanicola algae (Prokaryotes > Bacteria > Alphaproteobacteria > Pseudooceanicola)
Genes are placed on KEGG's reference pathway by orthology. The organism may not use every step.
Class: Cellular Processes > Cell motility

Genes
flgC (PSAL_025450): flagellar basal-body rod protein FlgC [K02388]
flgE (PSAL_026030): flagellar hook protein FlgE [K02390]
flgG_2 (PSAL_025420): flagellar basal-body rod protein FlgF [K02391]
flgG_1 (PSAL_025410): flagellar basal-body rod protein FlgG [K02392]
flgH (PSAL_025390): flagellar L-ring protein FlgH [K02393]
flgI (PSAL_026000): flagellar P-ring protein FlgI [K02394]
flgK (PSAL_026020): flagellar hook-associated protein 1 [K02396]
flhA_1 (PSAL_025340): flagellar biosynthesis protein FlhA [K02400]
flhB (PSAL_025360): flagellar biosynthesis protein FlhB [K02401]
PSAL_025510: hypothetical protein [K02406]
fliE (PSAL_025440): flagellar hook-basal body complex protein FliE [K02408]
fliF (PSAL_025280): flagellar M-ring protein FliF [K02409]
fliG (PSAL_011900): flagellar motor switch protein FliG [K02410]
fliI (PSAL_025470): flagellum-specific ATP synthase [K02412; EC 7.4.2.8]
PSAL_025380: hypothetical protein [K02415]
PSAL_003120: hypothetical protein [K02416]
fliP (PSAL_025250): flagellar biosynthesis protein FliP [K02419]
motA (PSAL_025320): Motility protein A [K02556]
motB (PSAL_026040): Motility protein B [K02557]
ompA (PSAL_033340): Outer membrane protein A [K02557]
rpoD (PSAL_004090): RNA polymerase primary sigma factor [K03086]
